A KEGG organism pathway
Organism: Intestinibacter bartlettii (Prokaryotes > Bacteria > Clostridia > Intestinibacter)
Genes are placed on KEGG's reference pathway by orthology. The organism may not use every step.
Only part of this genome's gene assignments is listed here.

Reaction sequence 1
Step 1: Tetrahydrofolate <=> 5,10-Methylenetetrahydrofolate. 5,10-Methylenetetrahydrofolate + Glycine + H2O <=> Tetrahydrofolate + L-Serine (R00945, EC 2.1.2.1). Catalysed by glycine hydroxymethyltransferase: NQ514_11385.
Step 2: 5,10-Methylenetetrahydrofolate <=> 5,10-Methenyltetrahydrofolate. 5,10-Methylenetetrahydrofolate + NADP+ <=> 5,10-Methenyltetrahydrofolate + NADPH (R01220, EC 1.5.1.5). Catalysed by methylenetetrahydrofolate dehydrogenase (NADP+) / methenyltetrahydrofolate cyclohydrolase: NQ514_13125.
Step 3: 5,10-Methenyltetrahydrofolate <=> 10-Formyltetrahydrofolate. 5,10-Methenyltetrahydrofolate + H2O <=> 10-Formyltetrahydrofolate + H+ (R01655, EC 3.5.4.9). Catalysed by methylenetetrahydrofolate dehydrogenase (NADP+) / methenyltetrahydrofolate cyclohydrolase: NQ514_13125; methenyltetrahydrofolate cyclohydrolase: NQ514_05505, NQ514_13130.
Step 4: 10-Formyltetrahydrofolate <=> Tetrahydrofolate. Tetrahydrofolate + Formate + ATP <=> ADP + Orthophosphate + 10-Formyltetrahydrofolate (R00943, EC 6.3.4.3). Catalysed by formate--tetrahydrofolate ligase: NQ514_02865, NQ514_04840, NQ514_13135.

Further reactions
- L-Methionine => S-Adenosyl-L-methionine. Orthophosphate + Diphosphate + S-Adenosyl-L-methionine <=> ATP + L-Methionine + H2O (R00177, EC 2.5.1.6). Catalysed by S-adenosylmethionine synthetase: metK (NQ514_02120).
- 5-Methyltetrahydrofolate <=> Tetrahydrofolate. 5-Methyltetrahydrofolate + L-Homocysteine <=> Tetrahydrofolate + L-Methionine (R00946, EC 2.1.1.13). Catalysed by 5-methyltetrahydrofolate--homocysteine methyltransferase: NQ514_00655, NQ514_08290, NQ514_13490.
- 5,10-Methylenetetrahydrofolate <=> Tetrahydrofolate. 5,10-Methylenetetrahydrofolate + dUMP + NADPH + H+ <=> Tetrahydrofolate + dTMP + NADP+ (R06613, EC 2.1.1.148). Catalysed by thymidylate synthase (FAD): thyX (NQ514_01495).
- 5,10-Methylenetetrahydrofolate => 5-Methyltetrahydrofolate. 5-Methyltetrahydrofolate + NAD+ <=> 5,10-Methylenetetrahydrofolate + NADH + H+ (R07168, EC 1.5.1.54). Catalysed by methylenetetrahydrofolate reductase (NADH): NQ514_13115.
- Folinic acid => 5,10-Methenyltetrahydrofolate. ATP + Folinic acid + H+ <=> ADP + Orthophosphate + 5,10-Methenyltetrahydrofolate (R02301, EC 6.3.3.2). Catalysed by glutamate formiminotransferase / 5-formyltetrahydrofolate cyclo-ligase: ftcD (NQ514_05495); 5-formyltetrahydrofolate cyclo-ligase: NQ514_00015.
- 5-Formiminotetrahydrofolate <=> Tetrahydrofolate. 5-Formiminotetrahydrofolate + L-Glutamate <=> Tetrahydrofolate + N-Formimino-L-glutamate (R02287, EC 2.1.2.5). Catalysed by glutamate formiminotransferase / 5-formyltetrahydrofolate cyclo-ligase: ftcD.
- 5,10-Methenyltetrahydrofolate => Tetrahydrofolate. 5'-Phosphoribosylglycinamide + 5,10-Methenyltetrahydrofolate + H2O <=> 5'-Phosphoribosyl-N-formylglycinamide + Tetrahydrofolate (R04326, EC 2.1.2.2). Catalysed by phosphoribosylglycinamide formyltransferase 1: purN (NQ514_02725).
- Folinic acid => Tetrahydrofolate. Folinic acid + L-Glutamate <=> Tetrahydrofolate + N-Formyl-L-glutamate (R03189, EC 2.1.2.5). Catalysed by glutamate formiminotransferase / 5-formyltetrahydrofolate cyclo-ligase: ftcD.
- 10-Formyltetrahydrofolate <=> Tetrahydrofolate. 10-Formyltetrahydrofolate + 5'-Phosphoribosylglycinamide <=> Tetrahydrofolate + 5'-Phosphoribosyl-N-formylglycinamide (R04325, EC 2.1.2.2). Catalysed by phosphoribosylglycinamide formyltransferase 1: purN.
- 10-Formyltetrahydrofolate <=> Tetrahydrofolate. 10-Formyltetrahydrofolate + 1-(5'-Phosphoribosyl)-5-amino-4-imidazolecarboxamide <=> Tetrahydrofolate + 1-(5'-Phosphoribosyl)-5-formamido-4-imidazolecarboxamide (R04560, EC 2.1.2.3). Catalysed by phosphoribosylaminoimidazolecarboxamide formyltransferase / IMP cyclohydrolase: NQ514_01785.

Other genes on the map
- lpdA (NQ514_13110): dihydrolipoyl dehydrogenase [K00382; EC 1.8.1.4]
- gcvH (NQ514_13080): glycine cleavage system H protein [K02437]

The pathway described above: One carbon pool by folate - Intestinibacter bartlettii
KEGG pathway ibr00670
Class: Metabolism > Metabolism of cofactors and vitamins

Modules complete in this genome
- C1-unit interconversion, prokaryotes (M00140)
